Protein modification > phosphorylation > STE protein kinase superfamily
Acer truncatum, MapMan bin assignment (PLAZA 5.0)

Identifier: 18.4.2
Parent bin: Protein modification > phosphorylation
Child terms with annotated genes: Protein modification > phosphorylation > STE protein kinase superfamily > protein kinase (MAPKK) (5); Protein modification > phosphorylation > STE protein kinase superfamily > protein kinase (MAP3K-MEKK) (15); Protein modification > phosphorylation > STE protein kinase superfamily > protein kinase (MAP4K) (7); Protein modification > phosphorylation > STE protein kinase superfamily > protein kinase (MAP3K-WNK) (10)

Protein modification > phosphorylation > STE protein kinase superfamily > protein kinase (MAPKK) (5):
Atru.chr1.2767 Atru.chr6.2287 Atru.chr7.1482 Atru.chr7.1645 Atru.chr9.1598

Protein modification > phosphorylation > STE protein kinase superfamily > protein kinase (MAP3K-MEKK) (15):
Atru.chr4.893, Atru.chr2.411, Atru.chr10.2260, Atru.chr4.2525, Atru.chr11.1178, Atru.chr3.311, Atru.chr6.1001, Atru.chr13.1364, Atru.chr2.3486, Atru.chr1.403, Atru.chr3.4182, Atru.chr3.413, Atru.chr9.2170, Atru.chr3.4174, Atru.chr13.611

Protein modification > phosphorylation > STE protein kinase superfamily > protein kinase (MAP4K) (7):
Atru.BG.279.p Atru.chr1.2824 Atru.chr11.1613 Atru.chr2.2425 Atru.chr4.2154 Atru.chr6.2313 Atru.chr9.1897

Protein modification > phosphorylation > STE protein kinase superfamily > protein kinase (MAP3K-WNK) (10):
Atru.chr1.2515, Atru.chr2.3618, Atru.chr2.726, Atru.chr4.760_Atru.chr4.761, Atru.chr5.714, Atru.chr6.3352, Atru.chr8.2383, Atru.chr9.1904, Atru.chr9.2589, Atru.ctg752_3.84
